Alanine and Aspartate Metabolism in Amycolatopsis sacchari DSM 44468
Subsystem of EMBL GEMs Amycolatopsis sacchari DSM 44468, a genome-scale metabolic model of Amycolatopsis sacchari DSM 44468. It holds 8 reactions and 14 genes.
The model file names no subsystems; reactions are grouped by the subsystem or pathway that their identifiers have in BiGG, VMH, KEGG or MetaCyc, so a group may be only a fragment of its pathway.

- L-Alanine <=> D-Alanine in the cytosol. Alanine racemase (EC 5.1.1.1), encoded by WP_091504975.1.
- D-Alanine + FAD + H2O => FADH2 + Ammonium + Pyruvate in the cytosol. D-Amino acid dehydrogenase (EC 1.4.99.1), encoded by WP_091513380.1.
- 2-Oxoglutarate + L-Alanine <=> L-Glutamate + Pyruvate in the cytosol. L-alanine transaminase (EC 2.6.1.2), encoded by WP_091511732.1 or WP_091515182.1 or WP_091516377.1.
- 2-Oxoglutarate + L-Aspartate <=> L-Glutamate + Oxaloacetate in the cytosol. Aspartate transaminase (EC 2.6.1.1), encoded by WP_091505064.1 or WP_091507363.1 or WP_091507869.1 or WP_091508965.1.
- L-Asparagine + H2O => L-Aspartate + Ammonium in the cytosol. L-asparaginase (EC 3.5.1.38), encoded by WP_091516073.1.
- L-Aspartate + ATP + L-Glutamine + H2O => AMP + L-Asparagine + L-Glutamate + H+ + Diphosphate in the cytosol. Asparagine synthase (glutamine-hydrolysing) (EC 6.3.5.4), encoded by WP_091516764.1 or WP_091517191.1.
- L-Aspartate + H2O + O2 => Hydrogen peroxide + Ammonium + Oxaloacetate in the cytosol. L-aspartate oxidase (EC 1.4.3.2), encoded by WP_091516103.1.
- L-Aspartate => Fumarate + Ammonium in the cytosol. L-aspartase (EC 4.3.1.1), encoded by WP_091515191.1.

Genes: WP_091504975.1, WP_091511732.1, WP_091515182.1, WP_091516377.1, WP_091516073.1, WP_091516764.1, WP_091517191.1, WP_091516103.1, WP_091515191.1, WP_091505064.1, WP_091507363.1, WP_091507869.1, WP_091508965.1, WP_091513380.1